MapMan bin: Coenzyme metabolism > pyridoxalphosphate biosynthesis > salvage biosynthetic pathway
Species: Citrus clementina
Database: MapMan bin assignment (PLAZA 5.0)
Identifier: 7.7.2
Parent bin: Coenzyme metabolism > pyridoxalphosphate biosynthesis
Child terms with annotated genes: Coenzyme metabolism > pyridoxalphosphate biosynthesis > salvage biosynthetic pathway > pyridoxal kinase (SNO1/SOS4) (1)

Coenzyme metabolism > pyridoxalphosphate biosynthesis > salvage biosynthetic pathway > pyridoxal kinase (SNO1/SOS4) (1):
- LOC18039709 (pyridoxal kinase)
